Target: Amz1
Organism: Rattus norvegicus (translated from human by orthology)
Evidence: text mining, prediction, high-throughput screens or automatic expansion of pathway diagrams; not curated as such by hand
Identifier: Q400C9
Protein name: Archaemetzincin-1

Text-mined or predicted regulation:
1. Transcription factors without a cited paper, each regulates transcription of Amz1: A0A0G2JXN7, Batf, Bcl11a, Chd2, E2f6, Ebf1, Ep300, Mef2a, Mef2c, Pax5, Sp1, Spi1, Tcf12 [ENCODE-distal]; A0A0G2K7Q3, A0A8I5ZY95, A6IHA5, Atf7, Bhlhe40, Bmal1, Clock, Crem, Fli1, Hsf1, Irf9, Kdm5b, Lyl1, Mbd2, Mbd3, Myod1, Nr2f1, Pknox1, Rela, Tcf3, Tfap2a [ReMap, DoRothEA confidence D]; A0A8I5ZMQ8, E2f4, Epas1, Ets1, Foxa1, Gata3, Runx1, Tal1, Tfap2c [PAZAR, DoRothEA confidence D]; Egr1 [ENCODE-distal, PAZAR, DoRothEA confidence D]; Esr1 [HOCOMOCO, PAZAR, ReMap, DoRothEA confidence B]; Hnf4a [HOCOMOCO, JASPAR, PAZAR, DoRothEA confidence C]; Zeb1 [ENCODE-distal, HOCOMOCO, ReMap, DoRothEA confidence C]